# Lipopolysaccharide biosynthesis - Breoghania sp. L-A4
KEGG pathway brn00540
Organism: Breoghania sp. L-A4 (Prokaryotes > Bacteria > Alphaproteobacteria > Breoghania)
The steps and any description are KEGG's general ones. This genome's genes are matched to them by orthology.
Class: Metabolism > Glycan biosynthesis and metabolism

## KDO2-lipid A biosynthesis, Raetz pathway, LpxL-LpxM type (module M00060, partly present)
(1) UDP-N-acetyl-alpha-D-glucosamine => UDP-3-O-(3-hydroxytetradecanoyl)-N-acetylglucosamine. (3R)-3-Hydroxytetradecanoyl-[acyl-carrier protein] + UDP-N-acetyl-alpha-D-glucosamine <=> Acyl-carrier protein + UDP-3-O-(3-hydroxytetradecanoyl)-N-acetylglucosamine (R04567, EC 2.3.1.129). Catalysed by UDP-N-acetylglucosamine acyltransferase: D1F64_10555.
(2) UDP-3-O-(3-hydroxytetradecanoyl)-N-acetylglucosamine => UDP-3-O-(3-hydroxytetradecanoyl)-D-glucosamine. UDP-3-O-(3-hydroxytetradecanoyl)-N-acetylglucosamine + H2O <=> UDP-3-O-(3-hydroxytetradecanoyl)-D-glucosamine + Acetate (R04587, EC 3.5.1.108). Catalysed by UDP-3-O-[3-hydroxymyristoyl] N-acetylglucosamine deacetylase: D1F64_16495.
(3) UDP-3-O-(3-hydroxytetradecanoyl)-D-glucosamine => UDP-2,3-bis(3-hydroxytetradecanoyl)glucosamine. UDP-3-O-(3-hydroxytetradecanoyl)-D-glucosamine + (3R)-3-Hydroxytetradecanoyl-[acyl-carrier protein] <=> UDP-2,3-bis(3-hydroxytetradecanoyl)glucosamine + Acyl-carrier protein (R04550, EC 2.3.1.191). Catalysed by UDP-3-O-[3-hydroxymyristoyl] glucosamine N-acyltransferase: lpxD (D1F64_10545).
(4) UDP-2,3-bis(3-hydroxytetradecanoyl)glucosamine => Lipid X. UDP-2,3-bis(3-hydroxytetradecanoyl)glucosamine + H2O <=> UMP + Lipid X (R04549, EC 3.6.1.54). Catalysed by UDP-2,3-diacylglucosamine hydrolase: D1F64_10560.
(5) UDP-2,3-bis(3-hydroxytetradecanoyl)glucosamine + Lipid X => Lipid A disaccharide. UDP-2,3-bis(3-hydroxytetradecanoyl)glucosamine + Lipid X <=> UDP + Lipid A disaccharide (R04606, EC 2.4.1.182). Catalysed by lipid-A-disaccharide synthase: lpxB (D1F64_10565).
(6) Lipid A disaccharide => 2,3,2'3'-Tetrakis(3-hydroxytetradecanoyl)-D-glucosaminyl-1,6-beta-D-glucosamine 1,4'-bisphosphate. Reaction R04657. No gene is listed for this step.
(7) 2,3,2'3'-Tetrakis(3-hydroxytetradecanoyl)-D-glucosaminyl-1,6-beta-D-glucosamine 1,4'-bisphosphate => 3-Deoxy-D-manno-octulosonyl-lipid IV(A). Reaction R04658. No gene is listed for this step.
(8) 3-Deoxy-D-manno-octulosonyl-lipid IV(A) => KDO2-lipid IVA. Reaction R05074. No gene is listed for this step.
(9) KDO2-lipid IVA => Lauroyl-KDO2-lipid IV(A). Dodecanoyl-[acyl-carrier protein] + KDO2-lipid IVA <=> Lauroyl-KDO2-lipid IV(A) + Acyl-carrier protein (R05146, EC 2.3.1.241). Catalysed by Kdo2-lipid IVA lauroyltransferase/acyltransferase: D1F64_00945, D1F64_11590.
(10) Lauroyl-KDO2-lipid IV(A) => KDO2-lipid A. Reaction R05075. No gene is listed for this step.

## Further reactions
* Lipid IVB => Deacyl-lipid IVB. Lipid IVB + H2O <=> Deacyl-lipid IVB + (R)-3-Hydroxymyristic acid (R12198, EC 3.1.1.-). Catalysed by lipid A 3-O-deacylase: D1F64_00675.
* 2,3,2'3'-Tetrakis(3-hydroxytetradecanoyl)-D-glucosaminyl-1,6-beta-D-glucosamine 1,4'-bisphosphate => Deacyl-lipid IVA. 2,3,2'3'-Tetrakis(3-hydroxytetradecanoyl)-D-glucosaminyl-1,6-beta-D-glucosamine 1,4'-bisphosphate + H2O <=> Deacyl-lipid IVA + (R)-3-Hydroxymyristic acid (R12199, EC 3.1.1.-). Catalysed by lipid A 3-O-deacylase: D1F64_00675.
* Octadecanoyl-[acyl-carrier protein] + H. pylori KDO2-lipid IVA <=> Stearoyl-KDO2-lipid IVA + Acyl-carrier protein (R12193, EC 2.3.1.-). Catalysed by Kdo2-lipid IVA lauroyltransferase/acyltransferase: D1F64_00945, D1F64_11590.
